Cholesterol metabolism in Trichuris muris

Class: Steroid metabolism. Proteins placed by automatic annotation (unreviewed entries).

Member: adrenodoxin-NADP(+) reductase (EC 1.18.1.6). Genes: A0A5S6QV08
  2 reduced [adrenodoxin] + NADP(+) + H(+) = 2 oxidized [adrenodoxin] + NADPH [RHEA:42312]
